Methylamine degradation in Actinokineospora spheciospongiae

Class: One-carbon metabolism. Proteins placed by automatic annotation (unreviewed entries).

Other members. Genes: UO65_3607 (W7IXG2)
